Organism: Rhizobium aethiopicum. Proteins placed by automatic annotation (unreviewed entries).

Sub-pathway: 2-hydroxy-3-oxobutyl phosphate from D-ribulose 5-phosphate
Step 1 of 1: 3,4-dihydroxy-2-butanone-4-phosphate synthase (EC 4.1.99.12). Genes: ribB (GGD53_003851, A0A7W6QAF8)
  D-ribulose 5-phosphate = (2S)-2-hydroxy-3-oxobutyl phosphate + formate + H(+) [RHEA:18457]
Step 1 of 1: 3,4-dihydroxy-2-butanone-4-phosphate synthase (EC 4.1.99.12); GTP cyclohydrolase II (EC 3.5.4.25). Genes: ribBA (GGD53_004753, A0A7W4MV05)
  D-ribulose 5-phosphate = (2S)-2-hydroxy-3-oxobutyl phosphate + formate + H(+) [RHEA:18457]
  GTP + 4 H2O = 2,5-diamino-6-hydroxy-4-(5-phosphoribosylamino)-pyrimidine + formate + 2 phosphate + 3 H(+) [RHEA:23704]

Sub-pathway: riboflavin from 2-hydroxy-3-oxobutyl phosphate and 5-amino-6-(D-ribitylamino)uracil
Step 1 of 2: 6,7-dimethyl-8-ribityllumazine synthase (EC 2.5.1.78). Genes: ribH (GGD53_000402, A0A7W6MD01), ribH (GGD53_005901, A0A7W6VSN0)
  (2S)-2-hydroxy-3-oxobutyl phosphate + 5-amino-6-(D-ribitylamino)uracil = 6,7-dimethyl-8-(1-D-ribityl)lumazine + phosphate + 2 H2O + H(+) [RHEA:26152]

Not placed at a step:
Other members. Genes: GGD53_000417 (A0A7W6MD10)

Pathway: riboflavin biosynthesis (cofactor biosynthesis) in Rhizobium aethiopicum.
